A KEGG organism pathway
Organism: Fimbriimonas sp. LA-C6 (Prokaryotes > Bacteria > Armatimonadota > Fimbriimonadales)
Derived from the reference map by orthology, which does not show that the pathway is active here.
Only part of this genome's gene assignments is listed here.

Reactions
* Acetate <=> Acetyl-CoA. ATP + Acetate + CoA <=> AMP + Diphosphate + Acetyl-CoA (R00235, EC 6.2.1.1). Catalysed by acetyl-CoA synthetase: acs (DWLAC6_13020).

This pathway is Methane metabolism - Fimbriimonas sp. LA-C6.
KEGG pathway fim00680
Class: Metabolism > Energy metabolism
